UMP biosynthesis via salvage pathway in Marinobacter daqiaonensis

Class: Pyrimidine metabolism. Proteins placed by automatic annotation (unreviewed entries).

Sub-pathway: UMP from uracil
Step 1 of 1: uracil phosphoribosyltransferase (EC 2.4.2.9). Genes: upp (SAMN05216203_0930, A0A1I6H6F2)
  UMP + diphosphate = 5-phospho-alpha-D-ribose 1-diphosphate + uracil [RHEA:13017]
